Oxidative phosphorylation - Oceaniferula spumae
KEGG pathway osu00190
Organism: Oceaniferula spumae (Prokaryotes > Bacteria > Verrucomicrobiota > Oceaniferula)
The steps and any description are KEGG's general ones. This genome's genes are matched to them by orthology.
Class: Metabolism > Energy metabolism

[Reactions]
  Succinate + Quinone => Fumarate + Hydroquinone. Quinone + Succinate <=> Hydroquinone + Fumarate (R02164, EC 1.3.5.1). Catalysed by succinate dehydrogenase flavoprotein subunit: sdhA (NT6N_01310); succinate dehydrogenase iron-sulfur subunit: NT6N_01300; succinate dehydrogenase cytochrome b subunit: NT6N_01320.
  Ubiquinone + NADH + H+ => Ubiquinol + NAD+. Ubiquinone + NADH + H+ + 4 H+ <=> Ubiquinol + NAD+ + 4 H+ (R11945, EC 7.1.1.2). Catalysed by NADH-quinone oxidoreductase subunit A: nuoA (NT6N_19820); NADH-quinone oxidoreductase subunit B: NT6N_12150; NADH-quinone oxidoreductase subunit C: NT6N_12140; NADH-quinone oxidoreductase subunit D: nuoD (NT6N_39900); NADH-quinone oxidoreductase subunit E: nuoE (NT6N_39890); NADH-quinone oxidoreductase subunit F: nuoF (NT6N_39880); NADH-quinone oxidoreductase subunit G: nuoG (NT6N_39870); NADH-quinone oxidoreductase subunit H: nuoH (NT6N_39860); NADH-quinone oxidoreductase subunit I: nuoI (NT6N_39850); NADH-quinone oxidoreductase subunit J: NT6N_39830; NADH-quinone oxidoreductase subunit K: nuoK1 (NT6N_39820); NADH-quinone oxidoreductase subunit L: NT6N_39810; NADH-quinone oxidoreductase subunit M: NT6N_39800; NADH-quinone oxidoreductase subunit N: ndhB (NT6N_39790).

[Other genes on the map]
  ndh (NT6N_17340): (GenBank) NADH dehydrogenase [K03885; EC 1.6.5.9]
  ndhd (NT6N_29360): (GenBank) NADH dehydrogenase [K03885; EC 1.6.5.9]
  ctaB (NT6N_31780): (GenBank) protoheme IX farnesyltransferase [K02257; EC 2.5.1.141]
  NT6N_28660: hypothetical protein [K02277; EC 7.1.1.9]
  ctaD (NT6N_28640): (GenBank) cytochrome-c oxidase [K02274; EC 7.1.1.9]
  coxM (NT6N_28690): (GenBank) alternative cytochrome c oxidase subunit 2 [K02275; EC 7.1.1.9]
  NT6N_00950: hypothetical protein [K02259; EC 1.17.99.9]
  NT6N_28610: membrane protein [K00404; EC 7.1.1.9]
  NT6N_28620: hypothetical protein [K00405]
  ccoN_ccoO (NT6N_39090): (GenBank) bifunctional cbb3-type cytochrome C oxidase subunit I/II [K15862; EC 7.1.1.9]
  NT6N_39070: hypothetical protein [K00406]
  atpA (NT6N_21680): (GenBank) ATP synthase subunit alpha [K02111; EC 7.1.2.2, 7.2.2.1]
  atpD (NT6N_21660): (GenBank) ATP synthase subunit beta [K02112; EC 7.1.2.2, 7.2.2.1]
  atpG (NT6N_21670): (GenBank) ATP synthase gamma chain [K02115]
  NT6N_21690: hypothetical protein [K02113]
  atpC (NT6N_21650): (GenBank) ATP synthase epsilon chain [K02114]
  NT6N_21720: hypothetical protein [K02108]
  NT6N_21700: hypothetical protein [K02109]
  NT6N_21710: hypothetical protein [K02110]
  ppaC (NT6N_39470): (GenBank) manganese-dependent inorganic pyrophosphatase [K15986; EC 3.6.1.1]
  NT6N_05640: RNA degradosome polyphosphate kinase [K00937; EC 2.7.4.1]

[Modules complete in this genome]
  NADH:quinone oxidoreductase, prokaryotes (M00144)
  F-type ATPase, prokaryotes and chloroplasts (M00157)
